Organism: Methylorubrum extorquens AM1. Proteins placed by automatic annotation (unreviewed entries).

Sub-pathway: acetyl-CoA from acetate
Step 1 of 2: acetate kinase (EC 2.7.2.1). Genes: ackA (MexAM1_META1p0383, C5AT21), ackA (MexAM1_META1p3807, C5AZX7), ackA (MexAM1_META1p1891, C5B1T4)
  acetate + ATP = acetyl phosphate + ADP [RHEA:11352]

Pathway: acetyl-CoA biosynthesis (metabolic intermediate biosynthesis) in Methylorubrum extorquens AM1.
